# Protein homeostasis > proteolysis > metallopeptidase activities > M48-class metallopeptidase activities

Organism: Zea mays
Source: MapMan bin assignment (MapMan store resource 537)

Protein homeostasis > proteolysis > metallopeptidase activities > M48-class metallopeptidase activities > zinc metalloprotease (PGM48) (11):
- Zm00001d050962
- Zm00001d049771
- Zm00001d032983
- LOC109941563 (uncharacterized LOC109941563)
- Zm00001d043924
- Zm00001d025975
- Zm00001d024096
- LOC103654641 (uncharacterized LOC103654641)
- Zm00001d009105
- Zm00001d035744
- LOC100191294 (putative peptidase M48 family protein)

Protein homeostasis > proteolysis > metallopeptidase activities > M48-class metallopeptidase activities > zinc metalloprotease (STE24) (3):
LOC100192503 LOC127752396 Zm00001d013893

Protein homeostasis > proteolysis > metallopeptidase activities > M48-class metallopeptidase activities > zinc metalloprotease (OMA1) (1):
LOC100279801

Identifier: 19.4.5.5
Parent bin: Protein homeostasis > proteolysis > metallopeptidase activities
Child terms with annotated genes: Protein homeostasis > proteolysis > metallopeptidase activities > M48-class metallopeptidase activities > zinc metalloprotease (PGM48) (11); Protein homeostasis > proteolysis > metallopeptidase activities > M48-class metallopeptidase activities > zinc metalloprotease (STE24) (3); Protein homeostasis > proteolysis > metallopeptidase activities > M48-class metallopeptidase activities > zinc metalloprotease (OMA1) (1)
